Organism: Micromonas commoda
Source: MapMan bin assignment (PLAZA 5.0)

Genes assigned to this bin (2):
- MCO10G194
- MCO14G581

MapMan bin: Carbohydrate metabolism > oxidative pentose phosphate pathway > oxidative phase > 6-phosphogluconolactonase
Identifier: 3.9.1.2
Parent bin: Carbohydrate metabolism > oxidative pentose phosphate pathway > oxidative phase
